KBase model GCF_000027145.1: Pyruvate metabolism
Organism: Listeria seeligeri serovar 1/2b str. SLCC3954
8 reactions and 11 genes.
The model file names no subsystems; reactions are grouped by the subsystem or pathway that their identifiers have in BiGG, VMH, KEGG or MetaCyc, so a group may be only a fragment of its pathway.

- 2 Cytochrome c3+ + L-Lactate ⇌ Pyruvate + 2 H+ + 2 Cytochrome c2+ in the cytosol. (S)-Lactate:ferricytochrome-c 2-oxidoreductase (EC 1.1.2.3), encoded by LSE_RS07205 and LSE_RS00965 and LSE_RS08120.
- H2O + ATP + Pyruvate → Phosphate + AMP + Phosphoenolpyruvate + 3 H+ in the cytosol. ATP:pyruvate,water phosphotransferase (EC 2.7.9.2), encoded by ppsA [LSE_RS01875].
- ATP + Phosphate + Pyruvate ⇌ PPi + AMP + Phosphoenolpyruvate + 2 H+ in the cytosol. ATP:pyruvate,phosphate phosphotransferase (EC 2.7.9.1), encoded by ppdK [LSE_RS09315].
- H2O + CO2 + Phosphoenolpyruvate → Phosphate + Oxaloacetate + H+ in the cytosol. phosphate:oxaloacetate carboxy-lyase (adding phosphate;phosphoenolpyruvate-forming) (EC 4.1.1.31), no gene assigned.
- Acetyl-CoA + Formate ⇌ CoA + Pyruvate in the cytosol. Acetyl-CoA:formate C-acetyltransferase (EC 2.3.1.54), encoded by (pflB [LSE_RS09585] and pflB [LSE_RS06575]) or pflA [LSE_RS06580].
- NAD + L-Malate → NADH + CO2 + Pyruvate in the cytosol. (S)-malate:NAD+ oxidoreductase (decarboxylating) (EC 1.1.1.38, 1.1.1.39), encoded by LSE_RS09575.
- H2O + (R)-S-Lactoylglutathione → GSH + H+ + D-Lactate in the cytosol. (R)-S-Lactoylglutathione hydrolase (EC 3.1.2.6), encoded by LSE_RS10850.
- (R)-S-Lactoylglutathione ⇌ GSH + 2-Oxopropanal in the cytosol. (R)-S-Lactoylglutathione methylglyoxal-lyase (isomerizing) (EC 4.4.1.5), encoded by gloA [LSE_RS10855] and LSE_RS09335.